# Protein biosynthesis > organelle machinery > plastidial ribosome biogenesis > large ribosomal subunit proteome > component bL19c

Organism: Cucumis sativus
Source: MapMan bin assignment (MapMan store resource 536)

Genes assigned to this bin (1):
- csav3_3g002360

Identifier: 17.6.2.2.17
Parent bin: Protein biosynthesis > organelle machinery > plastidial ribosome biogenesis > large ribosomal subunit proteome
